Lagging strand synthesis

Organism: Vitis vinifera
Source: Plant Reactome R-VVN-9675885

Inferred computationally, by protein orthology, from the curated rice pathway; names of forms and residue numbers follow that pathway's proteins.

Part of: DNA strand Elongation

Steps in order:

Reaction 1: Formation of Okazaki fragments
Inputs: Processive complex
Outputs: Processive complex:Okazaki fragment
Location: nucleoplasm
Enzyme or catalyst: DNA polymerase delta tetramer, DNA-directed DNA polymerase activity (EC 2.7.7.7)
Where:
  Processive complex = complex of DNA polymerase delta tetramer, RNA primer:DNA primer:origin duplex:PCNA homotrimer
  DNA polymerase delta tetramer = complex of Vitvi04g01729, Vitvi08g01737, Ghost homologue of POLD3, Ghost homologue of POLD4
  RNA primer:DNA primer:origin duplex:PCNA homotrimer = complex of RNA primer:origin duplex:DNA primer, PCNA homotrimer
  RNA primer:origin duplex:DNA primer = complex of DNA primer, RNA primer:origin duplex:DNA polymerase alpha:primase complex
  RNA primer:origin duplex:DNA polymerase alpha:primase complex = complex of RNA primer, origin of replication, DNA polymerase alpha:primase
  DNA polymerase alpha:primase = complex of Vitvi07g01731, Vitvi01g01559, Vitvi05g00990, Ghost homologue of POLA4
  PCNA homotrimer = complex of 3 Homologues of PCNA
  Homologues of PCNA = any of Vitvi06g01736, Vitvi06g00576
  Processive complex:Okazaki fragment = complex of Processive complex, Okazaki fragment
Follows, from another pathway: Formation of Processive complex (in Leading strand synthesis)
Leads to: step 2

Reaction 2: Formation of Flap intermediate
Inputs: Processive complex:Okazaki fragment
Outputs: Processive complex:Okazaki fragment:Flap
Location: nucleoplasm
Where:
  Processive complex:Okazaki fragment:Flap = complex of Processive complex:Okazaki fragment, Flap
Leads to: step 3

Reaction 3: Binding of RPA to the Flap
Inputs: RPA-C + Processive complex:Okazaki fragment:Flap
Outputs: Processive complex:Okazaki fragment:Flap:RPA heterotrimer
Location: nucleoplasm
Where:
  RPA-C = complex of Vitvi13g00917, Ghost homologue of RPA1C, Vitvi11g01232
  Processive complex:Okazaki fragment:Flap:RPA heterotrimer = complex of Processive complex:Okazaki fragment:Flap, RPA-C

Members (9): Vitvi01g01559, Vitvi04g01729, Vitvi05g00990, Vitvi06g00576, Vitvi06g01736, Vitvi07g01731, Vitvi08g01737, Vitvi11g01232, Vitvi13g00917